IMP biosynthesis via salvage pathway in Lichenibacterium minor

Class: Purine metabolism. Proteins placed by automatic annotation (unreviewed entries).

Sub-pathway: IMP from hypoxanthine
Step 1 of 1: hypoxanthine phosphoribosyltransferase (EC 2.4.2.8). Genes: hpt (D3273_04375, A0A4Q2UDE7)
  GMP + diphosphate = guanine + 5-phospho-alpha-D-ribose 1-diphosphate [RHEA:25424]
  IMP + diphosphate = hypoxanthine + 5-phospho-alpha-D-ribose 1-diphosphate [RHEA:17973]
